MapMan bin: Protein modification > phosphorylation > protein aspartate phosphatase superfamily
Species: Manihot esculenta
Database: MapMan bin assignment (MapMan store resource 540)
Identifier: 18.4.26
Parent bin: Protein modification > phosphorylation
Child terms with annotated genes: Protein modification > phosphorylation > protein aspartate phosphatase superfamily > FCP phosphatase families (18); Protein modification > phosphorylation > protein aspartate phosphatase superfamily > phosphatase (EYA) (1)

Protein modification > phosphorylation > protein aspartate phosphatase superfamily > FCP phosphatase families (18):
- LOC110622473 (RNA polymerase II C-terminal domain phosphatase-like 3)
- LOC110622610 (RNA polymerase II C-terminal domain phosphatase-like 2)
- manes.17g061000
- LOC110619824 (CTD nuclear envelope phosphatase 1 homolog)
- LOC110616671 (RNA polymerase II C-terminal domain phosphatase-like 4)
- LOC110603401 (RNA polymerase II C-terminal domain phosphatase-like 1)
- LOC110625370 (CTD nuclear envelope phosphatase 1 homolog)
- LOC110602424 (GEM-like protein 4)
- LOC110603538 (CTD small phosphatase-like protein)
- LOC110621143 (RNA polymerase II C-terminal domain phosphatase-like 4)
- LOC110617475 (uncharacterized LOC110617475)
- LOC110619862 (ubiquitin-like domain-containing CTD phosphatase)
- LOC110628270 (meiosis-specific protein ASY1)
- LOC110611251 (mitochondrial import inner membrane translocase subunit TIM50)
- LOC110604772 (CTD small phosphatase-like protein 2)
- LOC110599924 (uncharacterized LOC110599924)
- LOC110610121 (uncharacterized LOC110610121)
- LOC110605048 (RNA polymerase II C-terminal domain phosphatase-like 1)

Protein modification > phosphorylation > protein aspartate phosphatase superfamily > phosphatase (EYA) (1):
- LOC110602579 (eyes absent homolog)
